Pyrimidine degradation in Thermodesulfovibrio yellowstonii DSM 11347

Genome GCF_000020985.1 (Other_Bacteria); 4 of 7 orthologous groups present.

- RidA, Enamine deaminase RidA (COG0251; EC 3.5.99.10): THEYE_RS02725 (WP_012546787.1, 152 aa)
  (1) 2-iminobutanoate + H2O = 2-oxobutanoate + NH4(+). (2) 2-iminopropanoate + H2O = pyruvate + NH4(+)
- NfnB, Malonic semialdehyde reductase (COG0778; EC 1.1.1.298): THEYE_RS04615 (WP_012545794.1, 169 aa), THEYE_RS05135 (WP_012545049.1, 173 aa)
  3-hydroxypropanoate + NADP(+) = 3-oxopropanoate + NADPH + H(+)
- YdfG, 3-hydroxy acid dehydrogenase (COG4221; 1.1.1.298;EC 1.1.1.381): THEYE_RS06185 (WP_164924846.1, 246 aa)
  3-hydroxypropanoate + NADP(+) = 3-oxopropanoate + NADPH + H(+); L-allo-threonine + NADP(+) = aminoacetone + CO2 + NADPH
- RutF, NADH-flavin reductase (COG1853; EC 1.5.1.42): THEYE_RS03105 (WP_012546732.1, 178 aa)
  FMNH2 + NAD(+) = FMN + NADH + 2 H(+)
Not found in this genome: SsuD (COG2141), PncA (COG1335), UraA (COG2233)
